Organism: Medicago truncatula
Source: MapMan bin assignment (PLAZA 5.0)

Genes assigned to this bin (1):
- Medtr4g088885

MapMan bin: Vesicle trafficking > post-Golgi trafficking > target membrane fusion > regulation > regulatory ATPase (NSF/SEC18)
Identifier: 22.3.5.2.4
Parent bin: Vesicle trafficking > post-Golgi trafficking > target membrane fusion > regulation
